# Photosynthesis > photophosphorylation > photosystem I > PS-I complex > component PsaL

Organism: Manihot esculenta
Source: MapMan bin assignment (MapMan store resource 540)

Genes assigned to this bin (1):
- LOC110628291 (photosystem I reaction center subunit XI, chloroplastic)

Identifier: 1.1.4.2.12
Parent bin: Photosynthesis > photophosphorylation > photosystem I > PS-I complex
